# D-Amino acid metabolism - Amyelois transitella (navel orangeworm)
KEGG pathway atra00470
Organism: Amyelois transitella (navel orangeworm) (Eukaryotes > Animals > Insects > Lepidoptera)
Genes are placed on KEGG's reference pathway by orthology. The organism may not use every step.
Only part of this genome's gene assignments is listed here.
Class: Metabolism > Metabolism of other amino acids

## Reactions
* cis-4-Hydroxy-D-proline => 1-Pyrroline-4-hydroxy-2-carboxylate. cis-4-Hydroxy-D-proline + Oxygen <=> 1-Pyrroline-4-hydroxy-2-carboxylate + Hydrogen peroxide (R04221, EC 1.4.3.3). Catalysed by D-amino-acid oxidase: Daao2 (106129704).
* D-Ornithine => 5-Amino-2-oxopentanoic acid. D-Ornithine + H2O + Oxygen <=> 5-Amino-2-oxopentanoic acid + Ammonia + Hydrogen peroxide (R02457, EC 1.4.3.3). Catalysed by D-amino-acid oxidase: Daao2.
* D-Arginine => 5-Guanidino-2-oxopentanoate. D-Arginine + H2O + Oxygen <=> 5-Guanidino-2-oxopentanoate + Ammonia + Hydrogen peroxide (R02923, EC 1.4.3.3). Catalysed by D-amino-acid oxidase: Daao2.
* D-Aspartate => Oxaloacetate. D-Aspartate + H2O + Oxygen <=> Oxaloacetate + Ammonia + Hydrogen peroxide (R00359, EC 1.4.3.1). Catalysed by D-aspartate oxidase: Daao1 (106139250).
* D-Glutamine => D-Glutamate. D-Glutamine + H2O <=> D-Glutamate + Ammonia (R01579, EC 3.5.1.2). Catalysed by glutaminase: GLS (106137825).
* D-Proline => 1-Pyrroline-2-carboxylate. D-Proline + Oxygen <=> 1-Pyrroline-2-carboxylate + Hydrogen peroxide (R02894, EC 1.4.3.3). Catalysed by D-amino-acid oxidase: Daao2.
